One subsystem of Path2Models BMID000000140519, a genome-scale metabolic model of Carnobacterium sp. (strain 17-4): 72 reactions and 83 genes.
The model assigns no subsystems; reactions are grouped by the KEGG pathway of their KEGG reaction, so a group may be only a fragment of its pathway. Arrows are two-way because the pipeline did not curate directions.

1. ATP:UMP phosphotransferase, EC 2.7.4.14, 2.7.4.22, 2.7.4.25, 2.7.4.4
   UDP + ADP ⇌ ATP + UMP(2-)  (intracellular)
   Genes: CAR_c10770 or CAR_c10270 or MetaCyc_GHHT_1027_MONOMER or MetaCyc_GHHT_1077_MONOMER
   KEGG R00158

2. UMP:diphosphate phospho-alpha-D-ribosyltransferase, EC 2.4.2.9
   uracil + 5-phosphoribosyl diphosphate ⇌ diphosphate(3-) + UMP(2-)  (intracellular)
   Genes: CAR_c12110 or CAR_c17030 or MetaCyc_GHHT_1211_MONOMER or MetaCyc_GHHT_1703_MONOMER
   KEGG R00966

3. Orotidine-5'-phosphate:diphosphate phospho-alpha-D-ribosyl-transferase, EC 2.4.2.10
   orotate + 5-phosphoribosyl diphosphate ⇌ diphosphate(3-) + orotidine 5'-phosphate(3-)  (intracellular)
   Genes: CAR_c12180 or MetaCyc_GHHT_1218_MONOMER
   KEGG R01870

4. orotidine-5'-phosphate carboxy-lyase (UMP-forming), EC 4.1.1.23
   H(+) + orotidine 5'-phosphate(3-) ⇌ CO(2) + UMP(2-)  (intracellular)
   Genes: CAR_c12170 or MetaCyc_GHHT_1217_MONOMER
   KEGG R00965

5. ATP:uridine 5'-phosphotransferase, EC 2.7.1.48
   H(+) + ADP + UMP(2-) ⇌ uridine + ATP  (intracellular)
   Genes: CAR_c08730 or CAR_c21030 or MetaCyc_GHHT_873_MONOMER or MetaCyc_GHHT_2103_MONOMER
   KEGG R00964

6. UTP:uridine 5'-phosphotransferase, EC 2.7.1.48
   2 H(+) + UDP + UMP(2-) ⇌ UTP (3-) + uridine  (intracellular)
   Genes: CAR_c08730 or CAR_c21030
   KEGG R00967

7. GTP:uridine 5'-phosphotransferase, EC 2.7.1.48
   H(+) + uridine + GTP ⇌ H(+) + GDP(2-) + UMP(2-)  (intracellular)
   Genes: CAR_c08730 or CAR_c21030 or MetaCyc_GHHT_873_MONOMER or MetaCyc_GHHT_2103_MONOMER
   KEGG R00968

8. GTP:cytidine 5'-phosphotransferase, EC 2.7.1.-, 2.7.1.48
   H(+) + cytidine + GTP ⇌ H(+) + GDP(2-) + CMP  (intracellular)
   Genes: CAR_c08730 or CAR_c21030
   KEGG R00517

9. ITP:uridine 5'-phosphotransferase, EC 2.7.1.48
   2 H(+) + UMP(2-) + IDP ⇌ uridine + ITP(3-)  (intracellular)
   Genes: CAR_c08730 or CAR_c21030
   KEGG R00970

10. ITP:cytidine 5'-phosphotransferase, EC 2.7.1.48
   2 H(+) + CMP + IDP ⇌ cytidine + ITP(3-)  (intracellular)
   Genes: CAR_c08730 or CAR_c21030
   KEGG R00962

11. ATP:cytidine 5'-phosphotransferase, EC 2.7.1.-, 2.7.1.48, 2.7.1.76
   H(+) + CMP + ADP ⇌ ATP + cytidine  (intracellular)
   Genes: CAR_c08730 or CAR_c21030
   KEGG R00513

12. UTP:cytidine 5'-phosphotransferase, EC 2.7.1.48
   2 H(+) + UDP + CMP ⇌ UTP (3-) + cytidine  (intracellular)
   Genes: CAR_c08730 or CAR_c21030
   KEGG R00516

13. dATP:cytidine 5'-phosphotransferase, EC 2.7.1.48
   H(+) + CMP + dADP ⇌ dATP + cytidine  (intracellular)
   Genes: CAR_c08730 or CAR_c21030
   KEGG R01548

14. dGTP:cytidine 5'-phosphotransferase, EC 2.7.1.48
   2 H(+) + CMP + dGDP ⇌ cytidine + dGTP(3-)  (intracellular)
   Genes: CAR_c08730 or CAR_c21030
   KEGG R02091

15. dTTP:cytidine 5'-phosphotransferase, EC 2.7.1.48
   2 H(+) + dTDP + CMP ⇌ cytidine + dTTP(3-)  (intracellular)
   Genes: CAR_c08730 or CAR_c21030
   KEGG R02096

16. dCTP:cytidine 5'-phosphotransferase, EC 2.7.1.48
   2 H(+) + CMP + dCDP ⇌ cytidine + dCTP(3-)  (intracellular)
   Genes: CAR_c08730 or CAR_c21030
   KEGG R02371

17. dUTP:cytidine 5'-phosphotransferase, EC 2.7.1.48
   2 H(+) + CMP + dUDP ⇌ cytidine + dUTP(3-)  (intracellular)
   Genes: CAR_c08730 or CAR_c21030
   KEGG R02372

18. Cytidine aminohydrolase, EC 3.5.4.5
   H(+) + H2O + cytidine ⇌ NH4(+) + uridine  (intracellular)
   Genes: CAR_c11580 or CAR_c11780 or MetaCyc_GHHT_1178_MONOMER
   KEGG R01878

19. UTP:ammonia ligase (ADP-forming), EC 6.3.4.2
   2 H(+) + CTP(3-) + ADP + phosphate ⇌ UTP (3-) + NH4(+) + ATP  (intracellular)
   Genes: CAR_c02950
   KEGG R00571

20. Cytosine aminohydrolase, EC 3.5.4.1
   H(+) + H2O + cytosine ⇌ NH4(+) + uracil  (intracellular)
   Genes: CAR_c00490
   KEGG R00974

21. dCMP aminohydrolase, EC 3.5.4.12, 3.5.4.14
   H(+) + H2O + dCMP(2-) ⇌ NH4(+) + dUMP  (intracellular)
   Genes: CAR_c09350 or MetaCyc_GHHT_935_MONOMER
   KEGG R01663

22. dUTP nucleotidohydrolase, EC 3.6.1.19, 3.6.1.23
   H2O + dUTP(3-) ⇌ H(+) + diphosphate(3-) + dUMP  (intracellular)
   Genes: CAR_c24830 or MetaCyc_GHHT_2483_MONOMER
   KEGG R02100

23. ATP:dUMP phosphotransferase, EC 2.7.4.14, 2.7.4.22, 2.7.4.25, 2.7.4.4, 2.7.4.9, 2.7.4.-
   dUDP + ADP ⇌ dUMP + ATP  (intracellular)
   Genes: CAR_c02500
   KEGG R02098

24. ATP:deoxyuridine 5'-phosphotransferase, EC 2.7.1.21, 2.7.1.76
   H(+) + dUMP + ADP ⇌ ATP + 2'-deoxyuridine  (intracellular)
   Genes: CAR_c17080 or MetaCyc_GHHT_1708_MONOMER
   KEGG R02099

25. Deoxycytidine aminohydrolase, EC 3.5.4.14, 3.5.4.5
   H(+) + H2O + 2'-deoxycytidine ⇌ NH4(+) + 2'-deoxyuridine  (intracellular)
   Genes: CAR_c11580 or CAR_c11780 or MetaCyc_GHHT_1158_MONOMER
   KEGG R02485

26. deoxyuridine:orthophosphate 2-deoxy-D-ribosyltransferase, EC 2.4.2.1, 2.4.2.2, 2.4.2.23, 2.4.2.4
   2'-deoxyuridine + phosphate ⇌ uracil + 2-deoxy-alpha-D-ribose 1-phosphate(2-)  (intracellular)
   Genes: CAR_c10150 or CAR_c10610 or MetaCyc_GHHT_1852_MONOMER
   KEGG R02484

27. thymidine:phosphate deoxy-alpha-D-ribosyltransferase, EC 2.4.2.2, 2.4.2.4
   thymidine + phosphate ⇌ thymine + 2-deoxy-alpha-D-ribose 1-phosphate(2-)  (intracellular)
   Genes: MetaCyc_GHHT_1852_MONOMER
   KEGG R01570

28. 5-Methylcytosine aminohydrolase, EC 3.5.4.1
   H(+) + H2O + 5-methylcytosine ⇌ NH4(+) + thymine  (intracellular)
   Genes: CAR_c00490
   KEGG R01411

29. dCTP aminohydrolase, EC 3.5.4.13, 3.5.4.14
   H(+) + H2O + dCTP(3-) ⇌ NH4(+) + dUTP(3-)  (intracellular)
   KEGG R02325

30. dUTP:uridine 5'-phosphotransferase, EC 2.7.1.48
   2 H(+) + dUDP + UMP(2-) ⇌ uridine + dUTP(3-)  (intracellular)
   Genes: CAR_c08730 or CAR_c21030
   KEGG R02332

31. 2'-Deoxyuridine 5'-triphosphate:oxydized-thioredoxin 2'-oxidoreductase, EC 1.17.4.2
   thioredoxin disulfide + H2O + dUTP(3-) ⇌ UTP (3-) + thioredoxin  (intracellular)
   Genes: CAR_c02320
   KEGG R02023

32. 2'-Deoxyuridine 5'-diphosphate:oxidized-thioredoxin 2'-oxidoreductase, EC 1.17.4.1
   thioredoxin + UDP ⇌ thioredoxin disulfide + H2O + dUDP  (intracellular)
   Genes: CAR_c02680 or CAR_c13030 or CAR_c13040 or MetaCyc_GHHT_2262_MONOMER or MetaCyc_GHHT_268_MONOMER or MetaCyc_GHHT_1303_MONOMER or MetaCyc_GHHT_1304_MONOMER or MetaCyc_GHHT_2263_MONOMER or MetaCyc_GHHT_2264_MONOMER or MetaCyc_GHHT_2265_MONOMER
   KEGG R02018

33. ATP:dUDP phosphotransferase, EC 2.7.4.6
   H(+) + ATP + dUDP ⇌ dUTP(3-) + ADP  (intracellular)
   Genes: CAR_c18240 or MetaCyc_GHHT_1824_MONOMER
   KEGG R02331

34. NADPH:oxidized-thioredoxin oxidoreductase, EC 1.6.4.5, 1.8.1.9
   H(+) + thioredoxin disulfide + NADPH ⇌ thioredoxin + NADP(+)  (intracellular)
   Genes: CAR_c03900 or CAR_c05300 or MetaCyc_GHHT_390_MONOMER or MetaCyc_GHHT_1117_MONOMER
   KEGG R02016

35. 2'-Deoxyuridine 5'-triphosphate:oxydized-thioredoxin 2'-oxidoreductase, EC 1.17.4.2
   thioredoxin + CTP(3-) ⇌ thioredoxin disulfide + H2O + dCTP(3-)  (intracellular)
   Genes: CAR_c02320
   KEGG R02022

36. dCTP:uridine 5'-phosphotransferase, EC 2.7.1.48
   2 H(+) + dCDP + UMP(2-) ⇌ uridine + dCTP(3-)  (intracellular)
   Genes: CAR_c08730 or CAR_c21030
   KEGG R02327

37. ATP:dCDP phosphotransferase, EC 2.7.4.6
   H(+) + ATP + dCDP ⇌ dCTP(3-) + ADP  (intracellular)
   Genes: CAR_c18240 or MetaCyc_GHHT_1824_MONOMER
   KEGG R02326

38. Deoxycytidine triphosphate:DNA deoxynucleotidyltransferase (DNA-directed), EC 2.7.7.7
   diphosphate(3-) + DNA ⇌ dCTP(3-) + DNA  (intracellular)
   Genes: CAR_c00020 or CAR_c02450 or CAR_c02520 or CAR_c07290 or CAR_c09380 or CAR_c10090 or CAR_c10830 or CAR_c18650
   KEGG R00377

39. deoxythymidine triphosphate:DNA deoxynucleotidyltransferase (DNA-directed), EC 2.7.7.7
   diphosphate(3-) + DNA ⇌ dTTP(3-) + DNA  (intracellular)
   Genes: CAR_c00020 or CAR_c02450 or CAR_c02520 or CAR_c07290 or CAR_c09380 or CAR_c10090 or CAR_c10830 or CAR_c18650
   KEGG R00378

40. dTTP:uridine 5'-phosphotransferase, EC 2.7.1.48
   2 H(+) + dTDP + UMP(2-) ⇌ uridine + dTTP(3-)  (intracellular)
   Genes: CAR_c08730 or CAR_c21030
   KEGG R02097

41. ATP:dTDP phosphotransferase, EC 2.7.4.6
   H(+) + dTDP + ATP ⇌ dTTP(3-) + ADP  (intracellular)
   Genes: CAR_c18240 or MetaCyc_GHHT_1824_MONOMER
   KEGG R02093

42. dATP:uridine 5'-phosphotransferase, EC 2.7.1.48
   H(+) + dADP + UMP(2-) ⇌ dATP + uridine  (intracellular)
   Genes: CAR_c08730 or CAR_c21030
   KEGG R01549

43. dGTP:uridine 5'-phosphotransferase, EC 2.7.1.48
   2 H(+) + dGDP + UMP(2-) ⇌ uridine + dGTP(3-)  (intracellular)
   Genes: CAR_c08730 or CAR_c21030
   KEGG R01880

44. Uridine:phosphate alpha-D-ribosyltransferase, EC 2.4.2.2, 2.4.2.3
   uridine + phosphate ⇌ uracil + alpha-D-ribose 1-phosphate(2-)  (intracellular)
   Genes: MetaCyc_GHHT_1852_MONOMER
   KEGG R01876

45. Cytidine:orthophosphate alpha-D-ribosyltransferase, EC 2.4.2.2
   cytidine + phosphate ⇌ alpha-D-ribose 1-phosphate(2-) + cytosine  (intracellular)
   Genes: CAR_c18520
   KEGG R02296

46. Cytidine ribohydrolase, EC 3.2.2.1, 3.2.2.3, 3.2.2.8
   H2O + cytidine ⇌ beta-D-ribose + cytosine  (intracellular)
   Genes: CAR_c18520
   KEGG R02137

47. uracil hydro-lyase (adding D-ribose 5-phosphate;pseudouridine-5'-phosphate-forming), EC 3.2.-.-, 4.2.1.70
   H2O + pseudouridine 5'-phosphate(2-) ⇌ uracil + D-ribose 5-phosphate  (intracellular)
   Genes: MetaCyc_GHHT_759_MONOMER or MetaCyc_GHHT_1210_MONOMER or MetaCyc_GHHT_566_MONOMER
   KEGG R01055

48. 2'-Deoxycytidine diphosphate:oxidized-thioredoxin 2'-oxidoreductase, EC 1.17.4.1
   thioredoxin + CDP ⇌ thioredoxin disulfide + H2O + dCDP  (intracellular)
   Genes: CAR_c02680 or CAR_c13030 or CAR_c13040 or MetaCyc_GHHT_2262_MONOMER
   KEGG R02024

49. ATP:dCMP phosphotransferase, EC 2.7.4.14, 2.7.4.25, 2.7.4.-
   dCDP + ADP ⇌ dCMP(2-) + ATP  (intracellular)
   Genes: CAR_c10270 or MetaCyc_GHHT_1027_MONOMER or MetaCyc_GHHT_1077_MONOMER
   KEGG R01665

50. dCDP nucleotidohydrolase, EC 3.6.1.12, 3.6.1.15, 3.6.1.19, 3.6.1.6, 3.6.1.9
   H2O + dCDP ⇌ H(+) + dCMP(2-) + phosphate  (intracellular)
   Genes: CAR_c10270
   KEGG R01667

51. UTP:RNA uridylyltransferase, EC 2.7.7.48, 2.7.7.52, 2.7.7.6
   diphosphate(3-) + A 3'-phosphopolynucleotide ⇌ UTP (3-) + A 3'-phosphopolynucleotide  (intracellular)
   Genes: CAR_c02940 or CAR_c09710 or CAR_c24180 or CAR_c24530 or CAR_c24540
   KEGG R00443

52. polyribonucleotide:phosphate uridylyltransferase, EC 2.7.7.8
   UDP + A 3'-phosphopolynucleotide ⇌ A 3'-phosphopolynucleotide + phosphate  (intracellular)
   Genes: CAR_c09420
   KEGG R00438

53. CTP:RNA cytidylyltransferase (DNA-directed), EC 2.7.7.48, 2.7.7.6
   A 3'-phosphopolynucleotide + CTP(3-) ⇌ diphosphate(3-) + A 3'-phosphopolynucleotide  (intracellular)
   Genes: CAR_c02940 or CAR_c09710 or CAR_c24180 or CAR_c24530 or CAR_c24540
   KEGG R00442

54. polyribonucleotide:phosphate cytidylyltransferase, EC 2.7.7.8
   CDP + A 3'-phosphopolynucleotide ⇌ A 3'-phosphopolynucleotide + phosphate  (intracellular)
   Genes: CAR_c09420
   KEGG R00440

55. ATP:UDP phosphotransferase, EC 2.7.4.6
   H(+) + UDP + ATP ⇌ UTP (3-) + ADP  (intracellular)
   Genes: CAR_c18240
   KEGG R00156

56. UTP:L-glutamine amido-ligase (ADP-forming), EC 6.3.4.2
   2 H(+) + CTP(3-) + ADP + L-glutamate + phosphate ⇌ UTP (3-) + H2O + ATP + L-glutamine zwitterion  (intracellular)
   Genes: CAR_c02950 or MetaCyc_GHHT_295_MONOMER
   KEGG R00573

57. hydrogen-carbonate:L-glutamine amido-ligase (ADP-forming, carbamate-phosphorylating), EC 6.3.5.5
   H2O + 2 ATP + L-glutamine zwitterion + bicarbonate ⇌ 2 H(+) + carbamoyl phosphate(2-) + 2 ADP + L-glutamate + phosphate  (intracellular)
   Genes: CAR_c12140 or CAR_c12150 or MetaCyc_GHHT_1214_MONOMER or MetaCyc_GHHT_1215_MONOMER
   KEGG R00575

58. carbamoyl-phosphate:L-aspartate carbamoyltransferase, EC 2.1.3.2
   H(+) + N-carbamoyl-L-aspartate(2-) + phosphate ⇌ carbamoyl phosphate(2-) + L-aspartate(1-)  (intracellular)
   Genes: CAR_c12120 or MetaCyc_GHHT_1212_MONOMER
   KEGG R01397

59. UTP phosphohydrolase, EC 3.1.3.31, 3.1.3.8, 3.6.1.15, 3.6.1.28, 3.6.1.3, 3.6.1.39, 3.6.1.5, 3.6.1.6, 3.6.1.9, 3.6.3.44, 3.6.4.1, 3.6.4.12, 3.6.4.13, 3.6.4.2, 3.6.4.8, 3.6.4.9
   H(+) + H(+) + UDP + phosphate ⇌ UTP (3-) + H2O  (intracellular)
   KEGG R00159

60. 5,10-Methylenetetrahydrofolate:dUMP C-methyltransferase, EC 2.1.1.45
   (6R)-5,10-methylenetetrahydrofolate + dUMP ⇌ dTMP + dihydrofolate(2-)  (intracellular)
   Genes: CAR_c10550 or MetaCyc_GHHT_1055_MONOMER or MetaCyc_GHHT_2350_MONOMER
   KEGG R02101

61. ATP:dTMP phosphotransferase, EC 2.7.4.12, 2.7.4.9
   dTDP + ADP ⇌ dTMP + ATP  (intracellular)
   Genes: CAR_c02500 or MetaCyc_GHHT_250_MONOMER
   KEGG R02094

62. ATP:thymidine 5'-phosphotransferase, EC 2.7.1.21
   H(+) + dTMP + ADP ⇌ ATP + thymidine  (intracellular)
   Genes: CAR_c17080 or MetaCyc_GHHT_1708_MONOMER
   KEGG R01567

63. (S)-dihydroorotate:fumarate oxidoreductase, EC 1.3.98.1
   orotate + succinate(2-) ⇌ (S)-dihydroorotate + fumarate(2-)  (intracellular)
   Genes: CAR_c12160
   KEGG R01867

64. (S)-dihydroorotate amidohydrolase, EC 3.5.2.3
   H2O + (S)-dihydroorotate ⇌ H(+) + N-carbamoyl-L-aspartate(2-)  (intracellular)
   Genes: CAR_c12130 or MetaCyc_GHHT_1213_MONOMER
   KEGG R01993

65. (S)-dihydroorotate:quinone oxidoreductase, EC 1.3.5.2
   orotate + a quinol ⇌ a quinone + (S)-dihydroorotate  (intracellular)
   Genes: CAR_c12160
   KEGG R01868

66. (S)-dihydroorotate:NAD+ oxidoreductase, EC 1.3.1.14, 1.3.3.2, 1.3.99.11
   H(+) + NADH(2-) + orotate ⇌ (S)-dihydroorotate + NAD(+)  (intracellular)
   Genes: CAR_c12160 or MetaCyc_GHHT_1216_MONOMER
   KEGG R01869

67. 2',3'-Cyclic UMP 3'-nucleotidohydrolase, EC 3.1.4.16
   H2O + 2',3'-cyclic UMP ⇌ H(+) + 3'-UMP  (intracellular)
   Genes: CAR_c20680
   KEGG R03538

68. 2',3'-Cyclic CMP 3'-nucleotidohydrolase, EC 3.1.4.16
   H2O + 2',3'-cyclic CMP ⇌ H(+) + 3'-CMP  (intracellular)
   Genes: CAR_c20680
   KEGG R03929

69. ATP:pseudouridine 5'-phosphotransferase, EC 2.7.1.83
   H(+) + pseudouridine 5'-phosphate(2-) + ADP ⇌ ATP + pseudouridine  (intracellular)
   KEGG R03315

70. ATP:CDP phosphotransferase, EC 2.7.4.3, 2.7.4.6
   H(+) + CDP + ATP ⇌ CTP(3-) + ADP  (intracellular)
   Genes: CAR_c18240 or MetaCyc_GHHT_1824_MONOMER
   KEGG R00570

71. CTP phosphohydrolase, EC 3.1.3.2, 3.1.3.8, 3.1.4.16, 3.1.4.37, 3.6.1.15, 3.6.1.28, 3.6.1.3, 3.6.1.5, 3.6.1.6, 3.6.1.9, 3.6.3.44, 3.6.4.1, 3.6.4.12, 3.6.4.13, 3.6.4.2, 3.6.4.8, 3.6.4.9
   H2O + CTP(3-) ⇌ H(+) + CDP + phosphate  (intracellular)
   KEGG R00569

72. ATP:CMP phosphotransferase, EC 2.7.4.14, 2.7.4.25, 2.7.4.3
   CDP + ADP ⇌ ATP + CMP  (intracellular)
   Genes: CAR_c10270 or MetaCyc_GHHT_1027_MONOMER or MetaCyc_GHHT_1077_MONOMER
   KEGG R00512

Subsystem: Pyrimidine metabolism